Protein lipoylation via endogenous pathway in Rhodobacter aestuarii

Class: Protein modification. Proteins placed by automatic annotation (unreviewed entries).

Sub-pathway: protein N(6)-(lipoyl)lysine from octanoyl-[acyl-carrier-protein]
Step 1 of 2: lipoyl(octanoyl) transferase (EC 2.3.1.181). Genes: lipB (SAMN05421580_103182, A0A1N7L204)
  octanoyl-[ACP] + L-lysyl-[protein] = N(6)-octanoyl-L-lysyl-[protein] + holo-[ACP] + H(+) [RHEA:17665]
Step 2 of 2: lipoyl synthase (EC 2.8.1.8). Genes: lipA (SAMN05421580_101623, A0A1N7JD44)
  [[Fe-S] cluster scaffold protein carrying a second [4Fe-4S](2+) cluster] + N(6)-octanoyl-L-lysyl-[protein] + 2 oxidized [2Fe-2S]-[ferredoxin] + 2 S-adenosyl-L-methionine + 4 H(+) = [[Fe-S] cluster scaffold protein] + N(6)-[(R)-dihydrolipoyl]-L-lysyl-[protein] + 4 Fe(3+) + 2 hydrogen sulfide + 2 5'-deoxyadenosine + 2 L-methionine + 2 reduced [2Fe-2S]-[ferredoxin] [RHEA:16585]
